Organism: Sphingobacterium puteale. Proteins placed by automatic annotation (unreviewed entries).

Sub-pathway: 7,8-diaminononanoate from 8-amino-7-oxononanoate (SAM route)
Step 1 of 1: adenosylmethionine--8-amino-7-oxononanoate transaminase (EC 2.6.1.62). Genes: bioA (D7322_23905, A0A420VS01)
  (8S)-8-amino-7-oxononanoate + S-adenosyl-L-methionine = S-adenosyl-4-methylsulfanyl-2-oxobutanoate + (7R,8S)-7,8-diammoniononanoate [RHEA:16861]

Sub-pathway: biotin from 7,8-diaminononanoate
Step 1 of 2: dethiobiotin synthase (EC 6.3.3.3). Genes: bioD (D7322_23925, A0A420VRU4)
  (7R,8S)-7,8-diammoniononanoate + CO2 + ATP = (4R,5S)-dethiobiotin + ADP + phosphate + 3 H(+) [RHEA:15805]
  (7R,8S)-8-amino-7-(carboxyamino)nonanoate + ATP = (4R,5S)-dethiobiotin + ADP + phosphate + H(+) [RHEA:63684]
Step 2 of 2: biotin synthase (EC 2.8.1.6). Genes: bioB (D7322_23900, A0A420VRP6)
  (4R,5S)-dethiobiotin + (sulfur carrier)-SH + 2 reduced [2Fe-2S]-[ferredoxin] + 2 S-adenosyl-L-methionine = (sulfur carrier)-H + biotin + 2 5'-deoxyadenosine + 2 L-methionine + 2 oxidized [2Fe-2S]-[ferredoxin] [RHEA:22060]

Not placed at a step:
Member: malonyl-[acyl-carrier protein] O-methyltransferase (EC 2.1.1.197). Genes: bioC (D7322_23920, A0A420VRQ1)
  malonyl-[ACP] + S-adenosyl-L-methionine = malonyl-[ACP] methyl ester + S-adenosyl-L-homocysteine [RHEA:17105]

Pathway: biotin biosynthesis (cofactor biosynthesis) in Sphingobacterium puteale.
